# Polynucleobacter sp. JS-Mosq-20-D10

Carbohydrate-active enzymes of this genome, by CAZy family (locus or protein name [GenBank protein]).
Taxonomy ID: 2576922
Lineage: cellular organisms; Bacteria; Pseudomonadati; Pseudomonadota; Betaproteobacteria; Burkholderiales; Burkholderiaceae; Polynucleobacter; unclassified Polynucleobacter
Glycoside Hydrolases (GH) in 7 proteins; GlycosylTransferases (GT) in 35 proteins; Carbohydrate Esterases (CE) in 1 proteins; Carbohydrate-Binding Modules (CBM) in 1 proteins

GH3 (1): FD967_07750 (NagZ) [QWD99924.1]
GH23 (3): FD967_01920 [QWE01470.1]; FD967_04135 [QWE01235.1]; FD967_10130 [QWE00366.1]
GH33 (1): FD967_03280 [QWE01080.1]
GH102 (1): FD967_00805 [QWE00621.1]
GH103 (1): FD967_08035 (MltB) [QWD99978.1]
GT2 (5): FD967_02710 [QWE00976.1]; FD967_02715 [QWE00977.1]; FD967_01655 [QWE00775.1]; FD967_03480 [QWE01117.1]; FD967_07640 [QWD99905.1]
GT4 (6): FD967_01755 [QWE00794.1]; FD967_01770 [QWE00797.1]; FD967_02560 [QWE00950.1]; FD967_01750 [QWE00793.1]; FD967_01715 (fragment) [QWE00787.1]; FD967_04245 [QWE01252.1]
GT9 (4): FD967_01325 (WaaC) [QWE00714.1]; FD967_09190 (WaaF) [QWE00192.1]; FD967_02705 [QWE00975.1]; FD967_06715 [QWD99739.1]
GT10 (1): FD967_01305 [QWE00711.1]
GT19 (1): FD967_07150 (LpxB) [QWD99819.1]
GT25 (1): FD967_01300 [QWE00710.1]
GT28 (1): FD967_00890 (MurG) [QWE00638.1]
GT30 (1): FD967_09080 [QWE00172.1]
GT41 (4): FD967_09215 [QWE00197.1]; FD967_00650 [QWE00591.1]; FD967_00640 [QWE00589.1]; FD967_00655 [QWE00592.1]
GT51 (2): FD967_01140 (MtgA) [QWE00683.1]; FD967_00495 [QWE00561.1]
GT83 (1): FD967_07630 [QWD99903.1]
GT104 (1): FD967_07740 (EarP) [QWD99922.1]
GT114 (1): FD967_01585 [QWE00764.1]
GT119 (2): FD967_10260 (RodA) [QWE00391.1]; FD967_00885 (FtsW) [QWE00637.1]
GT122 (1): FD967_01765 [QWE00796.1]
GTnc (3): FD967_01290 [QWE00708.1]; FD967_03275 [QWE01079.1]; FD967_03140 (fragment) [QWE01054.1]
CE11 (1): FD967_00925 [QWE00644.1]
CBM50 (1): FD967_06185 [QWD99647.1]